Organism: Sorangium cellulosum So ce56. Proteins placed by automatic annotation (unreviewed entries).

Sub-pathway: AMP from IMP
Step 2 of 2: adenylosuccinate lyase (EC 4.3.2.2). Genes: purB (sce8288, A9FNU5)
  N(6)-(1,2-dicarboxyethyl)-AMP = fumarate + AMP [RHEA:16853]
  (2S)-2-[5-amino-1-(5-phospho-beta-D-ribosyl)imidazole-4-carboxamido]succinate = 5-amino-1-(5-phospho-beta-D-ribosyl)imidazole-4-carboxamide + fumarate [RHEA:23920]

Pathway: AMP biosynthesis via de novo pathway (purine metabolism) in Sorangium cellulosum So ce56.
